A KEGG organism pathway
Organism: Meleagris gallopavo (turkey) (Eukaryotes > Animals > Birds > Galliformes)
Projected from a reference pathway through KEGG orthologs, so not all of it need apply to this organism.

[Interactions and regulation (reference wiring, genes placed by orthology)]
* NECTIN1/NECTIN3/NECTIN4 binds NECTIN1/NECTIN3/NECTIN4.
* NECTIN1/NECTIN3/NECTIN4 acts indirectly on SRC.
* SRC activates FARP2 by phosphorylation.
* SRC acts indirectly on RAC1/RAC2/RAC3.
* FARP2 activates CDC42.
* CDC42 activates WASL and IQGAP1.
* CDC42 acts indirectly on RAC1/RAC2/RAC3.
* WASL activates ACTB/ACTG1/100542800 [ACTB_G1].
* ACTB/ACTG1/100542800 [ACTB_G1] binds ACTN1, VCL, TJP1 and CTNNA3 group (CTNNA3, CTNNA1, CTNNA2, 100541755 [CTNNA]).
* ACTN1 binds LMO7 and SSX2IP.
* LMO7 binds AFDN.
* AFDN binds NECTIN1/NECTIN3/NECTIN4.
* AFDN activates ACTB/ACTG1/100542800 [ACTB_G1].
* SSX2IP binds AFDN.
* CTNNA3 group binds ACTN1, VCL and CTNNB1.
* IQGAP1 activates ACTB/ACTG1/100542800 [ACTB_G1].
* RAC1/RAC2/RAC3 activates IQGAP1 and the complex of WASF2 group (WASF2, WASF1, WASF3, LOC100548963) + BAIAP2.
* The complex of WASF2 group + BAIAP2 activates ACTB/ACTG1/100542800 [ACTB_G1].
* CTNND1 activates RAC1 group (RAC1, CDC42, RAC2, RAC3).
* RAC1 group inhibits IQGAP1.
* ACP1 activates CTNNB1 by dephosphorylation.
* PTPRM/100550127 [PTPRM] activates CTNNB1 and CTNND1 by dephosphorylation.
* 104913062 [CDH1] binds 104913062 [CDH1] and CTNNB1.
* CSNK2A1/CSNK2A2 activates CTNNB1 by phosphorylation.
* RHOA activates ACTB/ACTG1/100542800 [ACTB_G1].
* PTPRB activates CTNNB1 by dephosphorylation.
* PTPRF activates CTNNB1 by dephosphorylation.
* PTPN1 activates CTNNB1 by dephosphorylation.
* PTPN6 activates CTNND1 by dephosphorylation.
* PTPRJ activates CTNND1 by dephosphorylation.
* CTNND1 inhibits RHOA.
* TCF7 group (TCF7, TCF7L1, TCF7L2, LEF1) binds CTNNB1.
* IGF1R inhibits CTNNB1 by phosphorylation.
* CTNNB1 activates CTNNB1.
* 104913062 [CDH1] dissociates from 104913062 [CDH1] and CTNNB1.
* IQGAP1 inhibits CTNNB1.
* SRC inhibits CTNNB1 by phosphorylation.
* YES1 inhibits CTNND1 by phosphorylation.
* YES1 activates FYN and FER by phosphorylation.
* FER inhibits CTNNB1 and CTNND1 by phosphorylation.
* FYN inhibits CTNNB1 and CTNND1 by phosphorylation.
* CTNNA3 group dissociates from CTNNB1 and ACTB/ACTG1/100542800 [ACTB_G1].
* CTNNA3 group binds TJP1 and AFDN.
* ACTB/ACTG1/100542800 [ACTB_G1] binds AFDN.
* CDH5 binds CDH5.
* CDH5 binds CTNNB1.
* CTNNB1 binds CCM2.
* CCM2 binds PDCD10 and SMURF1/SMURF2.
* SMURF1/SMURF2 inhibits RHOA by ubiquitination.
* RHOA activates ROCK1/ROCK2.
* ROCK1/ROCK2 activates MYL2 group (MYL2, MYL9, MYL10, LOC100548741, LOC100548894, LOC146542016) by phosphorylation.
* MET inhibits CTNND1 and CTNNB1 by phosphorylation.
* EGFR/ERBB2 inhibits CTNND1 and CTNNB1 by phosphorylation.
* EGFR/ERBB2 acts indirectly on MAPK1.
* MAPK1 acts indirectly on SNAI2.
* FGFR1 acts indirectly on SNAI1.
* TGFBR2/TGFBR1/100549829 [TGFBR2] acts indirectly on SNAI1 and SMAD3.
* HEG1 binds KRIT1.
* KRIT1 binds CCM2 and RAP1A/RAP1B.
* RAP1A/RAP1B binds RADIL.
* ARHGAP29 inhibits RHOA.
* MAP3K7 activates NLK by phosphorylation.

[Genes]
* CTNNB1 (100541972): catenin beta-1 isoform X1 [K02105]
* TCF7 (100544924): transcription factor 7 [K02620]
* CSNK2A1 (100539111): casein kinase II subunit alpha [K03097; EC 2.7.11.1]
* CSNK2A2 (100543840): casein kinase II subunit alpha' [K03097; EC 2.7.11.1]
* RAP1A (100151696): Ras-related protein Rap-1A [K04353]
* EGFR (100543252): epidermal growth factor receptor isoform X1 [K04361; EC 2.7.10.1]
* FGFR1 (100547498): fibroblast growth factor receptor 1 isoform X1 [K04362; EC 2.7.10.1]
* MAPK1 (100543845): mitogen-activated protein kinase 1 [K04371; EC 2.7.11.24]
* TGFBR2 (100546861): TGF-beta receptor type-2 isoform X1 [K04388; EC 2.7.11.30]
* 100549829: TGF-beta receptor type-2-like isoform X1 [K04388; EC 2.7.11.30]
* RAC1 (100548156): ras-related C3 botulinum toxin substrate 1 [K04392]
* CDC42 (100546318): cell division control protein 42 homolog isoform X2 [K04393]
* MAP3K7 (100539749): mitogen-activated protein kinase kinase kinase 7 isoform X1 [K04427; EC 2.7.11.25]
* NLK (100546825): serine/threonine-protein kinase NLK isoform X1 [K04468; EC 2.7.11.24]
* TCF7L1 (104917108): transcription factor 7-like 1 [K04490]
* TCF7L2 (100545943): transcription factor 7-like 2 [K04491]
* LEF1 (100542839): lymphoid enhancer-binding factor 1 [K04492]
* CREBBP (100542241): LOW QUALITY PROTEIN: CREB-binding protein [K04498; EC 2.3.1.48]
* EP300 (100543704): histone acetyltransferase p300 [K04498; EC 2.3.1.48]
* RHOA (100547488): transforming protein RhoA [K04513]
* ROCK1 (100539446): rho-associated protein kinase 1 [K04514; EC 2.7.11.39]
* INSR (100550007): insulin receptor [K04527; EC 2.7.10.1]
* TGFBR1 (100543917): TGF-beta receptor type-1 [K04674; EC 2.7.11.30]
* SMURF1 (100540915): E3 ubiquitin-protein ligase SMURF1 [K04678; EC 2.3.2.26]
* SMURF2 (100542652): E3 ubiquitin-protein ligase SMURF2 [K04678; EC 2.3.2.26]
* ERBB2 (100550880): LOW QUALITY PROTEIN: receptor tyrosine-protein kinase erbB-2 [K05083; EC 2.7.10.1]
* IGF1R (100539720): LOW QUALITY PROTEIN: insulin-like growth factor 1 receptor [K05087; EC 2.7.10.1]
* MET (100544894): hepatocyte growth factor receptor [K05099; EC 2.7.10.1]
* BAIAP2 (100550206): brain-specific angiogenesis inhibitor 1-associated protein 2 [K05627]
* 104913062: cadherin-1 [K05689]
* CTNND1 (100551052): catenin (cadherin-associated protein), delta 1 [K05690]
* CTNNA3 (100539767): catenin alpha-3 isoform X1 [K05691]
* 100541755: catenin alpha-2 [K05691]
* CTNNA1 (100550456): catenin alpha-1 [K05691]
* CTNNA2 (104910913): catenin alpha [K05691]
* ACTB (100303677): actin, cytoplasmic 1 [K05692]
* 100542800: actin, cytoplasmic type 5 [K05692]
* ACTG1 (100544583): actin, cytoplasmic 2-like [K05692]
* 100550127: receptor-type tyrosine-protein phosphatase mu [K05693; EC 3.1.3.48]
* PTPRM (104910257): receptor-type tyrosine-protein phosphatase mu isoform X1 [K05693; EC 3.1.3.48]
* PTPRB (100548729): LOW QUALITY PROTEIN: receptor-type tyrosine-protein phosphatase beta [K05694; EC 3.1.3.48]
* PTPRF (100542855): receptor-type tyrosine-protein phosphatase F [K05695; EC 3.1.3.48]
* PTPN1 (100543385): tyrosine-protein phosphatase non-receptor type 1 [K05696; EC 3.1.3.48]
* PTPN6 (100541130): tyrosine-protein phosphatase non-receptor type 6 [K05697; EC 3.1.3.48]
* PTPRJ (100551206): receptor-type tyrosine-protein phosphatase eta [K05698; EC 3.1.3.48]
* PTPRJ (104911015): receptor-type tyrosine-protein phosphatase eta [K05698; EC 3.1.3.48]
* ACTN1 (100539916): alpha-actinin-1 isoform X3 [K05699]
* VCL (100302597): vinculin [K05700]
* TJP1 (100542752): tight junction protein ZO-1 [K05701]
* AFDN (100546394): afadin [K05702]
* FYN (100543914): tyrosine-protein kinase Fyn [K05703; EC 2.7.10.2]
* SRC (100547597): proto-oncogene tyrosine-protein kinase Src [K05704; EC 2.7.10.2]
* YES1 (100538364): tyrosine-protein kinase Yes [K05705; EC 2.7.10.2]
* SNAI2 (100548388): zinc finger protein SNAI2 [K05706]
* SNAI1 (100542762): zinc finger protein SNAI1 [K05707]
* WASF2 (100545294): wiskott-Aldrich syndrome protein family member 2 [K05748]
* WASF1 (100544489): wiskott-Aldrich syndrome protein family member 1 [K05753]
* NECTIN1 (100549644): nectin-1 isoform X1 [K06081]
* FARP2 (100543724): FERM, RhoGEF and pleckstrin domain protein 2 [K06082]
* WASF3 (100545202): wiskott-Aldrich syndrome protein family member 3 isoform X3 [K06083]
* LOC100548963 (100548963): LOW QUALITY PROTEIN: wiskott-Aldrich syndrome protein family member 3-like [K06083]
* LMO7 (100547870): LOW QUALITY PROTEIN: LIM domain only protein 7 [K06084]
* SSX2IP (100547993): synovial sarcoma, X breakpoint 2 interacting protein [K06085]
* CDH5 (100544769): cadherin-5 [K06533]
* NECTIN3 (100549194): nectin-3 [K06592]
* NECTIN4 (104916297): nectin-4 isoform X1 [K06593]
* RAP1B (100543810): ras-related protein Rap-1b [K07836]
* RAC2 (100547045): ras-related C3 botulinum toxin substrate 2 isoform X1 [K07860]
* RAC3 (100544672): ras-related C3 botulinum toxin substrate 3 isoform X1 [K07861]
* FER (100551493): LOW QUALITY PROTEIN: tyrosine-protein kinase Fer [K08889; EC 2.7.10.2]
* MYL2 (100547128): myosin regulatory light chain 2, ventricular/cardiac muscle isoform [K10351]
* MYL9 (100549745): myosin regulatory light polypeptide 9 [K12755]
* MYL10 (100539263): myosin regulatory light chain 10 [K12756]
* LOC100548741 (100548741): myosin regulatory light chain 2, smooth muscle minor isoform-like [K12757]
* LOC100548894 (100548894): myosin regulatory light chain 2, smooth muscle minor isoform isoform X2 [K12757]
* LOC146542016 (146542016): fast skeletal myosin light chain 2 [K12758]
* ACP1 (100545979): low molecular weight phosphotyrosine protein phosphatase [K14394; EC 3.1.3.2, 3.1.3.48]
* IQGAP1 (100550295): ras GTPase-activating-like protein IQGAP1 [K16848]
* ROCK2 (100538826): rho-associated protein kinase 2 isoform X1 [K17388; EC 2.7.11.39]
* KRIT1 (100551260): Krev interaction trapped protein 1 [K17705]
* PDCD10 (100551473): programmed cell death protein 10 [K18269]
* ARHGAP29 (100545374): rho GTPase-activating protein 29 isoform X1 [K20644]
* SMAD3 (100544037): mothers against decapentaplegic homolog 3 [K23605]
* WASL (100542107): LOW QUALITY PROTEIN: neural Wiskott-Aldrich syndrome protein [K23612]
* HEG1 (100549520): protein HEG [K24472]
* CCM2 (100540074): cerebral cavernous malformations 2 [K26416]
* RADIL (100538593): Ras-associating and dilute domain-containing protein [K26418]

This pathway is Adherens junction - Meleagris gallopavo (turkey).
KEGG pathway mgp04520
Class: Cellular Processes > Cellular community - eukaryotes

Cell-cell adherens junctions (AJs), the most common type of intercellular adhesions, are important for maintaining tissue architecture and cell polarity and can limit cell movement and proliferation. At AJs, E-cadherin serves as an essential cell adhesion molecules (CAMs). The cytoplasmic tail binds beta-catenin, which in turn binds alpha-catenin. Alpha-catenin is associated with F-actin bundles directly and indirectly. The integrity of the cadherin-catenin complex is negatively regulated by phosphorylation of beta-catenin by receptor tyrosine kinases (RTKs) and cytoplasmic tyrosine kinases (Fer, Fyn, Yes, and Src), which leads to dissociation of the cadherin-catenin complex. Integrity of this complex is positively regulated by beta -catenin phosphorylation by casein kinase II, and dephosphorylation by protein tyrosine phosphatases. Changes in the phosphorylation state of beta-catenin affect cell-cell adhesion, cell migration and the level of signaling beta-catenin. Wnt signaling acts as a positive regulator of beta-catenin by inhibiting beta-catenin degradation, which stabilizes beta-catenin, and causes its accumulation. Cadherin may acts as a negative regulator of signaling beta-catenin as it binds beta-catenin at the cell surface and thereby sequesters it from the nucleus. Nectins also function as CAMs at AJs, but are more highly concentrated at AJs than E-cadherin. Nectins transduce signals through Cdc42 and Rac, which reorganize the actin cytoskeleton, regulate the formation of AJs, and strengthen cell-cell adhesion.
